Nucleotides and nucleic acids in Thiothrix caldifontis DSM 21228
Subsystem of EMBL GEMs Thiothrix caldifontis DSM 21228, a genome-scale metabolic model of Thiothrix caldifontis DSM 21228. It holds 5 reactions and 1 gene.
The model file names no subsystems; reactions are grouped by the subsystem or pathway that their identifiers have in BiGG, VMH, KEGG or MetaCyc, so a group may be only a fragment of its pathway.

- H2O + 3'-AMP => Adenosine + Phosphate in the cytosol. 3  nucleotidase  3  AMP (EC 3.1.3.6), encoded by WP_093069867.1.
- H2O + 3'-UMP => Phosphate + Uridine in the cytosol. 3  nucleotidase  3  UMP (EC 3.1.3.6), encoded by WP_093069867.1.
- H2O + 3'-cmp => Cytidine + Phosphate in the cytosol. 3  nucleotidase  3  cMP (EC 3.1.3.6), encoded by WP_093069867.1.
- H2O + 3'-GMP => Guanosine + Phosphate in the cytosol. 3  nucleotidase  guanosine 3  phosphate (EC 3.1.3.6), encoded by WP_093069867.1.
- ATP + Deoxycytidine => ADP + DCMP + H+ in the cytosol. Deoxycytidine kinase (EC 2.7.1.145, 2.7.1.213, 2.7.1.74), no gene assigned.